Organism: Brassica oleracea
Source: PlantRegMap
Method: promoter motif matches that lie in conserved elements or pass the FunTFBS conservation filter

Targets with a functional binding site (FunTFBS) (62):
LOC106323591, LOC106299312, LOC106311192, LOC106320369, LOC106334834, LOC106332121, LOC106316267, LOC106314063, LOC106304341, LOC106293583, LOC106293673, LOC106313946, LOC106318430, LOC106299955, LOC106319046, LOC106319974, LOC106298123, LOC106315015, LOC106331547, LOC106304679, LOC106324483, LOC106324390, LOC106324806, LOC106299149, LOC106304015,
LOC106311434, LOC106341431, LOC106333428, LOC106307943, LOC106331334, LOC106297925, LOC106338025, LOC106298325, LOC106311518, LOC106325534, LOC106300154, LOC106343264, LOC106334964, LOC106332289, LOC106316218, LOC106311758, LOC106332184, LOC106341622, LOC106303919, LOC106305352, LOC106307542, LOC106341923, LOC106312134, LOC106303029, LOC106341082,
LOC106299375, LOC106328345, LOC106308864, LOC106323810, LOC106332464, LOC106333655, LOC106324377, LOC106294730, LOC106340606, LOC106337144, LOC106317839, LOC106334347

Targets with a motif in a conserved element (312):
atp9, LOC106292243, LOC106292674, LOC106292707, LOC106293015, LOC106293211, LOC106293217, LOC106293318, LOC106293459, LOC106293590, LOC106293600, LOC106293631, LOC106293808, LOC106293853, LOC106293948, LOC106293994, LOC106294523, LOC106294821, LOC106294963, LOC106295869, LOC106296000, LOC106296012, LOC106296690, LOC106297114, LOC106297237,
LOC106297379, LOC106297584, LOC106297834, LOC106298151, LOC106298804, LOC106298890, LOC106298984, LOC106299119, LOC106299122, LOC106299161, LOC106299162, LOC106299830, LOC106299870, LOC106299943, LOC106300326, LOC106300356, LOC106300615, LOC106300625, LOC106300670, LOC106300724, LOC106300844, LOC106301178, LOC106301254, LOC106301759, LOC106301778,
LOC106302031, LOC106302537, LOC106302668, LOC106303244, LOC106303301, LOC106303302, LOC106303721, LOC106303813, LOC106304166, LOC106304199, LOC106304280, LOC106304394, LOC106304538, LOC106304616, LOC106304858, LOC106305040, LOC106305044, LOC106305095, LOC106305224, LOC106305244, LOC106305306, LOC106305484, LOC106305599, LOC106305677, LOC106306112,
LOC106306480, LOC106306582, LOC106306607, LOC106307203, LOC106307501, LOC106307888, LOC106308072, LOC106308091, LOC106308108, LOC106308366, LOC106308615, LOC106308806, LOC106309156, LOC106309401, LOC106309452, LOC106309526, LOC106309722, LOC106309803, LOC106309824, LOC106309859, LOC106310140, LOC106310523, LOC106310576, LOC106310658, LOC106310735,
LOC106310750, LOC106310754, LOC106310772, LOC106310856, LOC106310897, LOC106311089, LOC106311090, LOC106311212, LOC106311314, LOC106311331, LOC106311382, LOC106311498, LOC106311631, LOC106311687, LOC106312026, LOC106312164, LOC106312443, LOC106312580, LOC106312769, LOC106312776, LOC106313017, LOC106313307, LOC106313344, LOC106313771, LOC106313833,
LOC106313957, LOC106314109, LOC106314274, LOC106314292, LOC106315009, LOC106315488, LOC106316075, LOC106316242, LOC106316281, LOC106316320, LOC106316462, LOC106316491, LOC106316628, LOC106316690, LOC106316709, LOC106316734, LOC106316805, LOC106317189, LOC106317283, LOC106317342, LOC106317356, LOC106317445, LOC106317587, LOC106317597, LOC106317940,
LOC106318267, LOC106318364, LOC106318823, LOC106318934, LOC106319421, LOC106320347, LOC106320523, LOC106320545, LOC106320982, LOC106321136, LOC106321165, LOC106322482, LOC106322694, LOC106322832, LOC106322924, LOC106323093, LOC106323694, LOC106324485, LOC106324607, LOC106324656, LOC106324721, LOC106325034, LOC106325041, LOC106325092, LOC106325184,
LOC106325309, LOC106325476, LOC106325514, LOC106325595, LOC106325690, LOC106325825, LOC106325844, LOC106326424, LOC106326766, LOC106326965, LOC106327080, LOC106327081, LOC106327163, LOC106327221, LOC106327295, LOC106327353, LOC106327760, LOC106327844, LOC106327881, LOC106328253, LOC106329051, LOC106329221, LOC106329403, LOC106329456, LOC106329516,
LOC106329975, LOC106330131, LOC106330198, LOC106330249, LOC106331110, LOC106331258, LOC106331349, LOC106331540, LOC106331647, LOC106331712, LOC106331895, LOC106332181, LOC106332210, LOC106332282, LOC106332696, LOC106332710, LOC106332849, LOC106332891, LOC106332928, LOC106333061, LOC106333202, LOC106333351, LOC106333557, LOC106333693, LOC106333747,
LOC106333829, LOC106333872, LOC106334131, LOC106334264, LOC106334289, LOC106334567, LOC106334591, LOC106334620, LOC106334877, LOC106335065, LOC106335165, LOC106335167, LOC106335279, LOC106335304, LOC106335336, LOC106335455, LOC106335869, LOC106336016, LOC106336098, LOC106336131, LOC106336149, LOC106336153, LOC106336252, LOC106336495, LOC106336723,
LOC106336759, LOC106336938, LOC106337040, LOC106337263, LOC106337392, LOC106337419, LOC106337735, LOC106338465, LOC106338482, LOC106338571, LOC106338945, LOC106338946, LOC106339073, LOC106339084, LOC106339538, LOC106339540, LOC106339933, LOC106340264, LOC106340292, LOC106340338, LOC106340516, LOC106340581, LOC106340595, LOC106340636, LOC106340647,
LOC106340662, LOC106340891, LOC106340977, LOC106341020, LOC106341040, LOC106341148, LOC106341168, LOC106341243, LOC106341322, LOC106341405, LOC106341910, LOC106342311, LOC106342312, LOC106342383, LOC106342402, LOC106342581, LOC106342582, LOC106342710, LOC106342899, LOC106343094, LOC106343322, LOC106343416, LOC106343605, LOC106343838, LOC106343987,
LOC106344025, LOC106344041, LOC106344062, LOC106344215, LOC106344372, LOC106344753, orf123, TRNAA-CGC, TRNAC-GCA, TRNAF-GAA, TRNAK-CUU, TRNAR-UCU

Regulon: LOC106323242 targets
Product: NAC domain-containing protein 92-like
